Vesicle trafficking > endocytic trafficking > ESCRT-mediated sorting > ESCRT-I complex > component VPS28
Selaginella moellendorffii, MapMan bin assignment (PLAZA 5.0)

Identifier: 22.4.1.1.2
Parent bin: Vesicle trafficking > endocytic trafficking > ESCRT-mediated sorting > ESCRT-I complex

Genes assigned to this bin (1):
- SMO137G0066
